One subsystem of EMBL GEMs Paludisphaera borealis PX4, a genome-scale metabolic model of Paludisphaera borealis PX4: 3 reactions and 1 gene.
The model file names no subsystems; reactions are grouped by the subsystem or pathway that their identifiers have in BiGG, VMH, KEGG or MetaCyc, so a group may be only a fragment of its pathway.

- O2 + Flavin mononucleotide reduced + Hexanesulfonate → FMN + H+ + H2O + Sulfite + Hexanal in the cytosol. FMN dependent monooxygenase  hexanesulfonate, no gene assigned.
- 4 H+ + 3 NADPH + Sulfite → 3 H2O + Hydrogen sulfide + 3 NADP+ in the cytosol. Sulfite reductase  NADPH2 (EC 1.8.1.2), encoded by WP_076343758.1.
- O2 + Taurine + Flavin mononucleotide reduced → FMN + H+ + H2O + Sulfite + Aminoacetaldehyde in the cytosol. FMN dependent monooxygenase  taurine, no gene assigned.

Subsystem: Phosphate and sulfur